One subsystem of EMBL GEMs Gordonia hirsuta DSM 44140 NBRC 16056, a genome-scale metabolic model of Gordonia hirsuta DSM 44140 NBRC 16056: 4 reactions and 2 genes.
The model file names no subsystems; reactions are grouped by the subsystem or pathway that their identifiers have in BiGG, VMH, KEGG or MetaCyc, so a group may be only a fragment of its pathway.

- D-Alanyl-D-alanine + H2O => 2 D-Alanine in the cytosol. D-alanine-D-alanine dipeptidase (EC 3.4.13.22), encoded by WP_005937369.1.
- H2O + Two disacharide linked murein units, tetrapeptide corsslinked tetrapeptide (A2pm->D-ala) (middle of chain) => Two linked disacharide tetrapeptide murein units (uncrosslinked, middle of chain) in the periplasm. Murein D,D-endopeptidase (murein4px4p) (periplasm), encoded by WP_005944002.1.
- Two linked disacharide tetrapeptide murein units (uncrosslinked, middle of chain) => 2 N-Acetyl-D-glucosamine(anhydrous)N-Acetylmuramyl-tetrapeptide in the periplasm. Murein lytic transglycosylase (murein4p4p) (periplasm), no gene assigned.
- N-Acetyl-D-glucosamine(anhydrous)N-Acetylmuramyl-tetrapeptide + H2O => L-alanine-D-glutamate-meso-2,6-diaminoheptanedioate-D-alanine + N-Acetyl-D-glucosamine(anhydrous)N-Acetylmuramic acid in the periplasm. N-Acetyl-D-glucosamine(anhydrous)N-Acetylmuramyl-tetrapeptide amidase (periplasm), no gene assigned.

Subsystem: Murein Recycling